Lysine biosynthesis in Terriglobus roseus DSM 18391

Genome GCF_000265425.1 (Acidobacteriota); 9 of 12 orthologous groups present.

- MetL1, Aspartate kinase (COG0527; EC 2.7.2.4): TERRO_RS11080 (WP_014786085.1, 510 aa), TERRO_RS16145 (WP_014786764.1, 489 aa)
- Asd, Aspartate-semialdehyde dehydrogenase (COG0136; EC 1.2.1.11): TERRO_RS16140 (WP_014786763.1, 370 aa), TERRO_RS16780 (WP_014786889.1, 333 aa)
- DapA, 4-hydroxy-tetrahydrodipicolinate synthase (COG0329; EC 4.3.3.7): TERRO_RS01855 (WP_014784299.1, 297 aa), TERRO_RS05645 (WP_014785036.1, 315 aa), TERRO_RS09785 (WP_014785840.1, 359 aa), TERRO_RS16165 (WP_014786768.1, 300 aa), TERRO_RS20720 (WP_014787676.1, 301 aa)
- DapB, 4-hydroxy-tetrahydrodipicolinate reductase (COG0289; EC 1.17.1.8): TERRO_RS16150 (WP_014786765.1, 225 aa)
- DapD, Tetrahydrodipicolinate N-succinyltransferase (COG2171; EC 2.3.1.117): TERRO_RS16175 (WP_014786770.1, 278 aa)
- AbgB, N-acetyldiaminopimelate deacetylase (COG1473; EC 3.5.1.47): TERRO_RS04395 (WP_014784795.1, 442 aa)
- DapF, Diaminopimelate epimerase (COG0253; EC 5.1.1.7): TERRO_RS18545 (WP_014787244.1, 274 aa)
- LysA, Diaminopimelate decarboxylase (COG0019; EC 4.1.1.20): TERRO_RS10385 (WP_014785953.1, 422 aa)
- LysX, LysW-2-aminoadipate ligase (COG0189; EC 6.3.2.43): TERRO_RS02045 (WP_157178228.1, 336 aa), TERRO_RS10235 (WP_014785924.1, 329 aa)
Not found in this genome: ARO8 (COG1167), Lys2b (COG3320), Saccharopine reductase (COG1748)
